# Protein homeostasis > ubiquitin-proteasome system > 26S proteasome > 20S core particle > assembly > PAC1-PAC2 assembly chaperone dimer > component PAC1

Organism: Lotus japonicus
Source: MapMan bin assignment (MapMan store resource 543)

Genes assigned to this bin (1):
- lotjagi2g1v0287000_lc

Identifier: 19.2.5.1.3.1.1
Parent bin: Protein homeostasis > ubiquitin-proteasome system > 26S proteasome > 20S core particle > assembly > PAC1-PAC2 assembly chaperone dimer
